Regulon: Manes.13G081100 targets (part 2 of 2)
Species: Manihot esculenta
Database: PlantRegMap
Method: promoter scan with the factor's binding motif, no further support

Genes with the motif in their promoter, continued:
Manes.08G043800, Manes.06G041600, Manes.02G174400, Manes.S097800, Manes.13G024800, Manes.04G049900, Manes.17G026400, Manes.05G088700, Manes.01G061800, Manes.18G120600, Manes.08G009800, Manes.01G204000, Manes.02G034500, Manes.11G092100, Manes.10G082900, Manes.03G189500, Manes.12G149100, Manes.11G164500, Manes.03G085700, Manes.S085900, Manes.16G027100, Manes.03G035900, Manes.15G047200, Manes.06G103100, Manes.05G109800,
Manes.17G093100, Manes.09G030300, Manes.05G082400, Manes.12G014400, Manes.15G098400, Manes.11G033300, Manes.02G156200, Manes.17G076600, Manes.02G069200, Manes.08G073400, Manes.12G023100, Manes.05G042900, Manes.09G131400, Manes.01G246500, Manes.12G106500, Manes.14G142900, Manes.04G044700, Manes.01G178100, Manes.13G140600, Manes.01G224200, Manes.12G052600, Manes.12G008600, Manes.01G230100, Manes.15G107200, Manes.01G272300,
Manes.04G087700, Manes.04G025400, Manes.08G001900, Manes.16G065100, Manes.15G063700, Manes.16G076700, Manes.03G180000, Manes.01G260400, Manes.16G027400, Manes.18G003000, Manes.15G185400, Manes.11G081100, Manes.01G248600, Manes.01G073400, Manes.05G053000, Manes.S069000, Manes.09G035400, Manes.09G059400, Manes.17G115100, Manes.02G094600, Manes.08G059000, Manes.10G153800, Manes.18G108100, Manes.01G234200, Manes.03G053400,
Manes.02G184100, Manes.S045100, Manes.05G093200, Manes.12G117900, Manes.04G023500, Manes.02G082300, Manes.16G024300, Manes.06G118500, Manes.01G173400, Manes.18G117700, Manes.03G206800, Manes.09G084200, Manes.09G139000, Manes.03G022600, Manes.09G092400, Manes.13G060900, Manes.16G034400, Manes.01G185000, Manes.15G016000, Manes.01G028900, Manes.03G012700, Manes.18G086200, Manes.09G100800, Manes.12G153600, Manes.09G054700,
Manes.08G020000, Manes.05G023800, Manes.12G081900, Manes.10G114500, Manes.13G063400, Manes.15G088100, Manes.13G026900, Manes.01G275100, Manes.02G117000, Manes.03G116700, Manes.11G045900, Manes.01G162800, Manes.14G118600, Manes.04G158500, Manes.07G099600, Manes.08G146300, Manes.14G124300, Manes.10G094600, Manes.08G158000, Manes.13G032300, Manes.13G025200, Manes.07G056100, Manes.05G031800, Manes.02G052200, Manes.07G126500,
Manes.15G073300, Manes.01G025400, Manes.01G201100, Manes.15G111700, Manes.S072900, Manes.01G229300, Manes.03G179300, Manes.06G142200, Manes.05G179600, Manes.11G036000, Manes.08G004300, Manes.02G208200, Manes.S016300, Manes.11G110100, Manes.06G171200, Manes.05G057500, Manes.15G186500, Manes.03G133800, Manes.05G205600, Manes.11G056000, Manes.02G226700, Manes.08G030000, Manes.09G030500, Manes.01G256300, Manes.18G032800,
Manes.05G052500, Manes.01G154700, Manes.02G059700, Manes.13G101700, Manes.01G258400, Manes.01G236200, Manes.17G012800, Manes.08G163600, Manes.16G105600, Manes.01G033400, Manes.17G052800, Manes.02G168900, Manes.07G141200, Manes.06G093700, Manes.11G086300, Manes.14G037500, Manes.11G073100, Manes.15G038000, Manes.18G036100, Manes.10G043100, Manes.07G011800, Manes.05G096500, Manes.03G143900, Manes.03G162600, Manes.S108300,
Manes.10G133500, Manes.01G094500, Manes.12G116600, Manes.13G136700, Manes.08G143900, Manes.08G035600, Manes.18G117300, Manes.14G102500, Manes.02G117200, Manes.06G062100, Manes.04G146500, Manes.13G147000, Manes.06G082900, Manes.07G113300, Manes.06G016900, Manes.03G131800, Manes.18G031100, Manes.17G076100, Manes.12G126200, Manes.09G035700, Manes.14G002900, Manes.12G113100, Manes.02G017600, Manes.02G121100, Manes.18G032200,
Manes.15G045400, Manes.16G101000, Manes.04G059200, Manes.05G096600, Manes.16G081000, Manes.18G107900, Manes.16G088200, Manes.14G141100, Manes.03G159300, Manes.11G110900, Manes.15G067300, Manes.04G104200, Manes.15G183300, Manes.02G084400, Manes.02G194400, Manes.03G052900, Manes.04G159700, Manes.13G013800, Manes.01G210100, Manes.04G084900, Manes.13G019300, Manes.S036900, Manes.01G097500, Manes.03G164400, Manes.02G170200,
Manes.16G119100, Manes.10G140700, Manes.12G047000, Manes.01G151700, Manes.08G161600, Manes.13G017300, Manes.06G122600, Manes.05G077300, Manes.15G038300, Manes.06G130400, Manes.06G020200, Manes.15G087800, Manes.06G091900, Manes.02G147700, Manes.07G080900, Manes.12G019700, Manes.12G033200, Manes.S046000, Manes.12G071800, Manes.17G086400, Manes.16G091600, Manes.12G065100, Manes.06G034700, Manes.16G083500, Manes.15G141400,
Manes.16G041000, Manes.03G202800, Manes.05G087500, Manes.03G080500, Manes.17G067400, Manes.15G110300, Manes.11G005000, Manes.09G103600, Manes.04G140600, Manes.03G059600, Manes.06G141400, Manes.01G128400, Manes.05G034900, Manes.04G043600, Manes.04G130300, Manes.05G059000, Manes.09G076500, Manes.17G034600, Manes.09G067600, Manes.17G024800, Manes.14G121400, Manes.07G031200, Manes.12G099700, Manes.18G071900, Manes.10G116800,
Manes.13G061200, Manes.11G126500, Manes.17G043600, Manes.01G008700, Manes.03G110800, Manes.12G134800, Manes.04G078700, Manes.17G115000, Manes.06G155900, Manes.05G197400, Manes.09G046600, Manes.08G123700, Manes.16G122900, Manes.06G129400, Manes.02G193700, Manes.01G184400, Manes.16G001700, Manes.03G131000, Manes.12G007000, Manes.12G149900, Manes.04G049800, Manes.15G150800, Manes.01G031200, Manes.16G043700, Manes.01G177300,
Manes.14G002000, Manes.18G106800, Manes.03G096800, Manes.18G043200, Manes.06G029000, Manes.13G065800, Manes.18G119800, Manes.09G161000, Manes.06G125800, Manes.14G022700, Manes.02G094500, Manes.08G170100, Manes.08G136100, Manes.17G006400, Manes.01G082800, Manes.18G139200, Manes.01G138600, Manes.01G012800, Manes.08G080400, Manes.06G174300, Manes.06G165900, Manes.18G063600, Manes.11G081400, Manes.03G096200, Manes.06G068600,
Manes.18G062600, Manes.15G159100, Manes.03G187900, Manes.10G060600, Manes.16G001800, Manes.01G251600, Manes.18G081400, Manes.07G130700, Manes.16G109800, Manes.07G065100, Manes.03G075700, Manes.03G073100, Manes.11G081300, Manes.05G029000, Manes.13G135500, Manes.12G126300, Manes.05G180500, Manes.04G123500, Manes.16G122100, Manes.10G059400, Manes.02G163400, Manes.06G120900, Manes.09G097200, Manes.16G137000, Manes.S066400,
Manes.16G084700, Manes.17G109900, Manes.04G078800, Manes.03G108200, Manes.12G134400, Manes.09G015900, Manes.17G113100, Manes.01G212100, Manes.01G177100, Manes.11G076700, Manes.02G122400, Manes.14G016100, Manes.01G052500, Manes.16G116900, Manes.08G166600, Manes.16G069500, Manes.10G083400, Manes.07G078700, Manes.08G166500, Manes.02G003300, Manes.02G226100, Manes.11G029500, Manes.12G133500, Manes.15G111500, Manes.11G014100,
Manes.12G158500, Manes.04G067000, Manes.03G141200, Manes.09G020200, Manes.13G076500, Manes.07G074600, Manes.S023100, Manes.09G081700, Manes.17G107900, Manes.14G012000, Manes.15G155300, Manes.17G076800, Manes.08G072300, Manes.01G154900, Manes.06G067000, Manes.01G015400, Manes.01G227500, Manes.03G035400, Manes.05G125900, Manes.01G056800, Manes.01G139300, Manes.13G078600, Manes.13G049600, Manes.01G040800, Manes.02G194700,
Manes.11G162800, Manes.03G172500, Manes.04G152200, Manes.05G116800, Manes.13G000100, Manes.05G077200, Manes.09G113800, Manes.06G161300, Manes.16G110900, Manes.11G047500, Manes.16G045800, Manes.10G115300, Manes.01G051500, Manes.06G149900, Manes.05G077000, Manes.13G053600, Manes.07G023400, Manes.16G046400, Manes.18G108200, Manes.03G176000, Manes.15G177600, Manes.11G130200, Manes.02G222900, Manes.05G127900, Manes.15G060300,
Manes.13G138100, Manes.01G090900, Manes.05G203800, Manes.09G030000, Manes.18G007200, Manes.12G141900, Manes.02G023200, Manes.04G113300, Manes.05G016600, Manes.01G005900, Manes.15G049500, Manes.S000300, Manes.12G136100, Manes.06G119200, Manes.15G155800, Manes.18G062900, Manes.16G023800, Manes.12G078800, Manes.17G046700, Manes.17G113300, Manes.13G042000, Manes.15G156800, Manes.03G089100, Manes.07G114900, Manes.11G047100,
Manes.04G020900, Manes.17G010700, Manes.01G165800, Manes.17G042500, Manes.01G196200, Manes.06G006800, Manes.09G000700, Manes.15G189700, Manes.11G089900, Manes.16G104800, Manes.02G171900, Manes.06G000900, Manes.08G054500, Manes.04G077300, Manes.16G098300, Manes.03G212600, Manes.17G042000, Manes.09G045100, Manes.16G081400, Manes.16G125000, Manes.06G080500, Manes.08G067200, Manes.16G104600, Manes.14G150700, Manes.05G064900,
Manes.02G088700, Manes.08G104700, Manes.11G033400, Manes.01G093800, Manes.03G012200, Manes.16G074800, Manes.02G071400, Manes.16G022300, Manes.15G100600, Manes.01G181300, Manes.02G007300, Manes.01G177900, Manes.08G047100, Manes.14G008400, Manes.05G116400, Manes.05G103500, Manes.03G151800, Manes.18G058200, Manes.09G102900, Manes.01G103200, Manes.16G115000, Manes.03G207300, Manes.10G080100, Manes.02G174600, Manes.01G052300,
Manes.06G063200, Manes.06G172400, Manes.01G156400, Manes.04G148100, Manes.01G031900, Manes.02G214000, Manes.03G053300, Manes.13G019700, Manes.01G037200, Manes.01G246400, Manes.12G070600, Manes.17G014000, Manes.13G049100, Manes.16G103200, Manes.09G151200, Manes.11G009300, Manes.09G176400, Manes.11G114500, Manes.03G032900, Manes.08G129500, Manes.07G114800, Manes.06G121300, Manes.S070600, Manes.14G052100, Manes.02G195800,
Manes.03G136600, Manes.13G038100, Manes.11G102000, Manes.11G143400, Manes.07G093900, Manes.09G047600, Manes.05G113400, Manes.04G127100, Manes.04G004900, Manes.04G006900, Manes.01G237400, Manes.12G073000, Manes.12G047800, Manes.10G136000, Manes.11G077200, Manes.05G181000, Manes.02G188600, Manes.05G169900, Manes.S073000, Manes.03G005600, Manes.S107800, Manes.05G005100, Manes.06G110900, Manes.17G056000, Manes.06G174200,
Manes.05G090700, Manes.04G034700, Manes.11G162400, Manes.14G088900, Manes.04G099300, Manes.15G005300, Manes.01G192500, Manes.14G042100, Manes.12G120800, Manes.02G164500, Manes.01G250900, Manes.15G007300, Manes.05G068900, Manes.03G097900, Manes.04G056700, Manes.08G154000, Manes.15G112000, Manes.04G086100, Manes.06G091200, Manes.03G085400, Manes.11G112500, Manes.01G132500, Manes.12G118400, Manes.16G114400, Manes.01G189000,
Manes.03G040200, Manes.14G081700, Manes.08G067700, Manes.S022400, Manes.S017400, Manes.13G081300, Manes.06G067900, Manes.05G012800, Manes.02G045300, Manes.03G040900, Manes.01G207700, Manes.14G031800, Manes.06G131000, Manes.17G119500, Manes.01G131800, Manes.05G095400, Manes.08G167200, Manes.14G174000, Manes.04G146600, Manes.10G134000, Manes.06G021100, Manes.02G021000, Manes.02G095200, Manes.15G024400, Manes.16G110300,
Manes.18G136600, Manes.14G174400, Manes.14G084300, Manes.02G180600, Manes.11G131500, Manes.12G009600, Manes.03G210000, Manes.16G097900, Manes.17G040000, Manes.04G109800, Manes.05G025800, Manes.01G253000, Manes.02G144100, Manes.02G178300, Manes.11G057000, Manes.08G173500, Manes.06G072300, Manes.13G078700, Manes.06G070600, Manes.11G104400, Manes.17G083300, Manes.S086400, Manes.02G071700, Manes.06G155000, Manes.04G035800,
Manes.12G156100, Manes.08G041900, Manes.08G082300, Manes.01G048200, Manes.13G098300, Manes.15G048400, Manes.16G075200, Manes.15G097700, Manes.08G141600, Manes.02G067100, Manes.02G212400, Manes.03G015700, Manes.03G185400, Manes.18G013800, Manes.14G034200, Manes.01G122600, Manes.02G141500, Manes.17G104400, Manes.04G002000, Manes.06G122000, Manes.07G090300, Manes.13G108000, Manes.01G134400, Manes.09G131300, Manes.14G142700,
Manes.07G129600, Manes.09G090500, Manes.09G178700, Manes.14G105500, Manes.10G107200, Manes.13G009100, Manes.03G117400, Manes.12G064200, Manes.02G155200, Manes.08G081100, Manes.14G021100, Manes.13G005300, Manes.13G111900, Manes.03G132900, Manes.02G187600, Manes.13G091500, Manes.05G173700, Manes.06G117100, Manes.05G067500, Manes.07G073000, Manes.02G173500, Manes.09G072500, Manes.02G081400, Manes.05G143500, Manes.10G108800,
Manes.12G124600, Manes.16G057500, Manes.03G110900, Manes.14G147600, Manes.07G020700, Manes.16G102200, Manes.04G126600, Manes.07G043400, Manes.16G030100, Manes.12G070300, Manes.15G042400, Manes.02G213000, Manes.02G032100, Manes.12G118500, Manes.12G101800, Manes.01G200900, Manes.08G162000, Manes.06G160800, Manes.02G024900, Manes.05G063000, Manes.02G070500, Manes.05G154300, Manes.04G094400, Manes.13G148100, Manes.03G165500,
Manes.14G163700, Manes.02G010500, Manes.17G048500, Manes.10G093100, Manes.12G022000, Manes.11G090700, Manes.03G162400, Manes.17G063900, Manes.16G033600, Manes.06G138100, Manes.17G092600, Manes.12G077800, Manes.10G004400, Manes.18G094200, Manes.17G092900, Manes.14G174600, Manes.16G111300, Manes.14G173200, Manes.01G220400, Manes.09G085100, Manes.01G105900, Manes.18G111800, Manes.18G080200, Manes.02G218800, Manes.09G088900,
Manes.06G046100, Manes.03G167700, Manes.13G016400, Manes.04G065200, Manes.13G150000, Manes.18G060500, Manes.03G040700, Manes.06G035400, Manes.14G039800, Manes.16G059400, Manes.03G211100, Manes.07G005400, Manes.03G124400, Manes.10G061400, Manes.05G182400, Manes.01G021400, Manes.02G073900, Manes.02G188300, Manes.06G074000, Manes.09G002200, Manes.01G091500, Manes.13G091600, Manes.04G071000, Manes.09G036100, Manes.03G154600,
Manes.12G012600, Manes.18G035300, Manes.07G082700, Manes.18G046200, Manes.01G154200, Manes.12G041500, Manes.10G009900, Manes.09G107100, Manes.03G157200, Manes.15G024500, Manes.01G217500, Manes.05G171700, Manes.01G164200, Manes.12G142900, Manes.07G076800, Manes.05G068400, Manes.17G087400, Manes.09G148500, Manes.07G079300, Manes.05G165900, Manes.15G141100, Manes.03G157700, Manes.14G008300, Manes.11G116000, Manes.10G008000,
Manes.12G092400, Manes.16G035200, Manes.04G054600, Manes.11G138300, Manes.08G150500, Manes.15G126000, Manes.04G126700, Manes.02G180300, Manes.05G025100, Manes.01G266100, Manes.01G023300, Manes.13G120800, Manes.12G107500, Manes.07G015000, Manes.05G055100, Manes.05G142800, Manes.01G199900, Manes.14G088200, Manes.05G038300, Manes.08G018900, Manes.07G018400, Manes.17G054000, Manes.03G143500, Manes.11G008600, Manes.05G080000,
Manes.01G099100, Manes.13G024900, Manes.S100700, Manes.08G124500, Manes.11G100100, Manes.17G021800, Manes.14G031900, Manes.07G034900, Manes.02G219400, Manes.18G058400, Manes.17G068100, Manes.17G078600, Manes.06G135000, Manes.18G110500, Manes.01G154100, Manes.11G088200, Manes.03G033500, Manes.11G162900, Manes.18G073800, Manes.01G077500, Manes.04G109900, Manes.18G126800, Manes.13G004700, Manes.08G021300, Manes.11G053600,
Manes.01G152100, Manes.01G157300, Manes.03G212100, Manes.15G059700, Manes.11G031300, Manes.09G085200, Manes.01G274100, Manes.09G038600, Manes.04G055500, Manes.03G152000, Manes.07G016400, Manes.05G074500, Manes.12G131100, Manes.10G067100, Manes.03G105100, Manes.10G017900, Manes.15G041100, Manes.16G030700, Manes.10G042700, Manes.02G149600, Manes.18G101500, Manes.15G039300, Manes.05G019100, Manes.09G090400, Manes.17G065200,
Manes.12G056000, Manes.15G019800, Manes.01G071400, Manes.11G008300, Manes.08G059900, Manes.02G091000, Manes.01G080100, Manes.02G122000, Manes.12G133200, Manes.04G016000, Manes.14G047900, Manes.09G151900, Manes.07G061600, Manes.03G030600, Manes.16G102900, Manes.07G102200, Manes.15G055000, Manes.06G037700, Manes.16G101100, Manes.10G050900, Manes.02G036400, Manes.17G056700, Manes.11G114600, Manes.05G011200, Manes.04G074800,
Manes.15G089600, Manes.02G120300, Manes.11G079100, Manes.05G013900, Manes.02G113000, Manes.10G112600, Manes.03G080600, Manes.04G149800, Manes.17G019100, Manes.06G095700, Manes.01G015200, Manes.01G252400, Manes.15G079100, Manes.11G113300, Manes.S090200, Manes.03G025100, Manes.05G038500, Manes.11G007500, Manes.16G037300, Manes.03G157100, Manes.12G114300, Manes.02G210700, Manes.08G022600, Manes.01G161500, Manes.11G154700,
Manes.06G131300, Manes.11G025100, Manes.13G081200, Manes.06G153300, Manes.10G076000, Manes.07G058300, Manes.11G068700, Manes.01G017400, Manes.11G165000, Manes.11G084600, Manes.04G051000, Manes.18G021600, Manes.09G026600, Manes.04G096400, Manes.17G039300, Manes.11G142100, Manes.10G122300, Manes.18G037700, Manes.04G034800, Manes.14G119300, Manes.08G015400, Manes.10G089000, Manes.14G155600, Manes.14G114200, Manes.04G095900,
Manes.08G053300, Manes.18G016200, Manes.10G151600, Manes.17G112600, Manes.17G094600, Manes.11G057100, Manes.07G071200, Manes.03G195200, Manes.06G001500, Manes.09G104900, Manes.01G013300, Manes.01G132900, Manes.09G158800, Manes.12G152200, Manes.15G019600, Manes.05G091600, Manes.08G099800, Manes.01G113200, Manes.01G046200, Manes.03G055000, Manes.11G109500, Manes.09G031800, Manes.11G105600, Manes.02G126000, Manes.11G019800,
Manes.17G081400, Manes.03G032000, Manes.05G095300, Manes.05G159400, Manes.11G051400, Manes.11G048100, Manes.14G091400, Manes.03G180200, Manes.01G082500, Manes.09G020100, Manes.17G035400, Manes.02G180900, Manes.07G018600, Manes.02G116200, Manes.07G061900, Manes.08G102200, Manes.15G156600, Manes.18G123200, Manes.10G070900, Manes.09G091000, Manes.07G012800, Manes.02G013200, Manes.10G094500, Manes.13G141200, Manes.10G050100,
Manes.18G070300, Manes.17G118900, Manes.17G040400, Manes.07G134500, Manes.08G106200, Manes.13G090900, Manes.18G048600, Manes.04G142000, Manes.18G026600, Manes.01G192100, Manes.16G125800, Manes.01G009000, Manes.06G115800, Manes.13G106500, Manes.13G021100, Manes.18G124500, Manes.03G124500, Manes.17G064000, Manes.S080800, Manes.08G004800, Manes.08G170400, Manes.18G064400, Manes.01G025600, Manes.01G203600, Manes.03G057500,
Manes.06G039800, Manes.15G105600, Manes.03G104200, Manes.09G074600, Manes.01G114800, Manes.08G002500, Manes.02G156300, Manes.18G056300, Manes.07G014100, Manes.03G067800, Manes.13G006200, Manes.01G004400, Manes.12G075000, Manes.02G193600, Manes.07G060000, Manes.11G028100, Manes.15G144400, Manes.08G097100, Manes.16G090900, Manes.09G111800, Manes.02G015200, Manes.14G002800, Manes.12G006000, Manes.01G190000, Manes.11G125600,
Manes.03G117000, Manes.18G053800, Manes.08G044100, Manes.08G109000, Manes.16G116400, Manes.16G107300, Manes.15G156000, Manes.02G083900, Manes.14G035100, Manes.10G048900, Manes.05G103400, Manes.15G002500, Manes.11G071000, Manes.17G096100, Manes.15G007700, Manes.14G082000, Manes.08G093000, Manes.01G010700, Manes.01G048000, Manes.14G037900, Manes.08G107600, Manes.18G065700
